IMP biosynthesis via salvage pathway in Flavobacterium frigoris

Class: Purine metabolism. Proteins placed by automatic annotation (unreviewed entries).

Sub-pathway: IMP from hypoxanthine
Step 1 of 1: hypoxanthine phosphoribosyltransferase (EC 2.4.2.8). Genes: SAMN05444355_11585 (A0A1H9QAG6)
  GMP + diphosphate = guanine + 5-phospho-alpha-D-ribose 1-diphosphate [RHEA:25424]
  IMP + diphosphate = hypoxanthine + 5-phospho-alpha-D-ribose 1-diphosphate [RHEA:17973]
